Prephenate biosynthesis in Hyella patelloides LEGE 07179

Class: Metabolic intermediate biosynthesis. Proteins placed by automatic annotation (unreviewed entries).

Sub-pathway: prephenate from chorismate
Step 1 of 1: chorismate mutase (EC 5.4.99.5). Genes: aroH (H1P_580034, A0A563W0Y3)
  chorismate = prephenate [RHEA:13897]
